AMP biosynthesis via de novo pathway in Spiroplasma helicoides

Class: Purine metabolism. Proteins placed by automatic annotation (unreviewed entries).

Sub-pathway: AMP from IMP
Step 1 of 2: adenylosuccinate synthase (EC 6.3.4.4). Genes: purA (SHELI_v1c11340, A0A1B3SMC4)
  IMP + L-aspartate + GTP = N(6)-(1,2-dicarboxyethyl)-AMP + GDP + phosphate + 2 H(+) [RHEA:15753]
Step 2 of 2: adenylosuccinate lyase (EC 4.3.2.2). Genes: purB (SHELI_v1c11330, A0A1B3SMD9)
  N(6)-(1,2-dicarboxyethyl)-AMP = fumarate + AMP [RHEA:16853]
  (2S)-2-[5-amino-1-(5-phospho-beta-D-ribosyl)imidazole-4-carboxamido]succinate = 5-amino-1-(5-phospho-beta-D-ribosyl)imidazole-4-carboxamide + fumarate [RHEA:23920]
